CTP biosynthesis via de novo pathway in Fusarium proliferatum ET1

Class: Pyrimidine metabolism. Proteins placed by automatic annotation (unreviewed entries).

Sub-pathway: CTP from UDP
Step 2 of 2: CTP synthase (glutamine hydrolyzing) (EC 6.3.4.2). Genes: FPRO_06470 (A0A1L7VC93)
  UTP + L-glutamine + ATP + H2O = CTP + L-glutamate + ADP + phosphate + 2 H(+) [RHEA:26426]
